Glycine biosynthesis in Devosia elaeis

Class: Amino-acid biosynthesis. Proteins placed by automatic annotation (unreviewed entries).

Sub-pathway: glycine from L-serine
Step 1 of 1: glycine hydroxymethyltransferase (EC 2.1.2.1). Genes: glyA (A3840_00200, A0A178I4G4)
  (6R)-5,10-methylene-5,6,7,8-tetrahydrofolate + glycine + H2O = (6S)-5,6,7,8-tetrahydrofolate + L-serine [RHEA:15481]
